Aromatic amino acid biosynthesis in Thermocaproicibacter melissae MDTJ8

Genome GCF_024498295.1 (Clostridia); 17 of 23 orthologous groups present.

- AroGA, 3-deoxy-D-arabino-heptulosonate 7-phosphate (DAHP) synthase (COG2876; EC 2.5.1.54): NOG13_RS01335 (WP_283110524.1, 337 aa), NOG13_RS07235 (WP_283109901.1, 341 aa)
- AroB, 3-dehydroquinate synthetase (COG0337; EC 4.2.3.4): NOG13_RS07245 (WP_283109903.1, 351 aa)
- AroQ, 3-dehydroquinate dehydratase (COG0757; EC 4.2.1.10): NOG13_RS05270 (WP_283109533.1, 145 aa)
- AroE, Shikimate 5-dehydrogenase (COG0169; EC 1.1.1.25): NOG13_RS07225 (WP_283109899.1, 447 aa)
- AroK, Shikimate kinase (COG0703; EC 2.7.1.71): NOG13_RS07225 (WP_283109899.1, 447 aa)
- AroA, 5-enolpyruvylshikimate-3-phosphate synthase (COG0128; EC 2.5.1.19): NOG13_RS07250 (WP_283109904.1, 419 aa)
- AroC, Chorismate synthase (COG0082; EC 4.2.3.5): NOG13_RS07255 (WP_283109905.1, 355 aa)
- PheA, Chorismate mutase (COG1605; EC 5.4.99.5): NOG13_RS07260 (WP_283109906.1, 370 aa)
- PheA2, Prephenate dehydratase (COG0077; EC 4.2.1.51): NOG13_RS07260 (WP_283109906.1, 370 aa)
- TyrA, Prephenate dehydrogenase (COG0287; EC 1.3.1.12): NOG13_RS07240 (WP_283109902.1, 278 aa)
- TrpE, Anthranilate/para-aminobenzoate synthases component I (COG0147): NOG13_RS04420 (WP_283111061.1, 490 aa)
- PabA, Anthranilate/para-aminobenzoate synthase component II (glutamine amidotransferase) (COG0512): NOG13_RS04425 (WP_283111062.1, 548 aa)
- TrpD, Anthranilate phosphoribosyltransferase glycosyltransferase domain (COG0547; EC 2.4.2.18): NOG13_RS04425 (WP_283111062.1, 548 aa)
- TrpF, Phosphoribosylanthranilate isomerase (COG0135; EC 5.3.1.24): NOG13_RS04435 (WP_283111064.1, 210 aa)
- TrpC, Indole-3-glycerol phosphate synthase (COG0134; EC 4.1.1.48): NOG13_RS04430 (WP_283111063.1, 258 aa)
- TrpA, Tryptophan synthase alpha chain (COG0159; EC 4.2.1.20): NOG13_RS04445 (WP_283111066.1, 265 aa)
- TrpB, Tryptophan synthase beta chain (COG0133; EC 4.2.1.20): NOG13_RS04440 (WP_283111065.1, 395 aa)
Not found in this genome: AroG1 (COG0722), AroG2 (COG3200), AroD (COG0710), AroK2 (COG1685), AroH (COG4401), TrpB2 (COG1350)
